Organism: Bos grunniens. Proteins placed by automatic annotation (unreviewed entries).

Sub-pathway: acetoacetate from (S)-3-hydroxy-3-methylglutaryl-CoA
Step 1 of 1: hydroxymethylglutaryl-CoA lyase (EC 4.1.3.4). Genes: HMGCL (A0A8B9WQE4), HMGCLL1 (A0A8B9YM98)
  (3S)-3-hydroxy-3-methylglutaryl-CoA = acetoacetate + acetyl-CoA [RHEA:24404]

Pathway: (S)-3-hydroxy-3-methylglutaryl-CoA degradation (metabolic intermediate metabolism) in Bos grunniens.
